MapMan bin: Redox homeostasis > thiol-based redox regulation > thioredoxin activities > F-type thioredoxin
Species: Salvia bowleyana
Database: MapMan bin assignment (PLAZA 5.0)
Identifier: 10.4.3.1
Parent bin: Redox homeostasis > thiol-based redox regulation > thioredoxin activities

Genes assigned to this bin (2):
- SalBow1G5091
- SalBow6G2018
